Organism: Pisum sativum
Source: MapMan bin assignment (PLAZA 5.0)

Genes assigned to this bin (2):
- Psat1g024720
- Psat6g012040

MapMan bin: Coenzyme metabolism > tetrapyrrol biosynthesis > heme biosynthesis and modification > heme oxygenase
Identifier: 7.12.5.2
Parent bin: Coenzyme metabolism > tetrapyrrol biosynthesis > heme biosynthesis and modification
